Protein ubiquitination in Trichoderma guizhouense

Class: Protein modification. Proteins placed by automatic annotation (unreviewed entries).

Other members. Genes: A0O28_0039050 (A0A1T3C784), A0O28_0016580 (A0A1T3CBW7), A0O28_0049920 (A0A1T3CDU9), A0O28_0051380 (A0A1T3CEE5), A0O28_0095410 (A0A1T3CF73), A0O28_0097440 (A0A1T3CFL1), A0O28_0001630 (A0A1T3CG89), A0O28_0106940 (A0A1T3CIS1), A0O28_0033290 (A0A1T3CMA0), A0O28_0034250 (A0A1T3CMI4), A0O28_0034120 (A0A1T3CMR9), A0O28_0026420 (A0A1T3CTB7), A0O28_0030140 (A0A1T3CUL1), A0O28_0091740 (A0A1T3CVF5), A0O28_0077450 (A0A1T3CX25), A0O28_0067360 (A0A1T3CZU5), A0O28_0072390 (A0A1T3D1J7)
